# Fatty acid biosynthesis - Rickettsia rickettsii Iowa
KEGG pathway rrj00061
Organism: Rickettsia rickettsii Iowa (Prokaryotes > Bacteria > Alphaproteobacteria > Rickettsia)
Genes are placed on KEGG's reference pathway by orthology. The organism may not use every step.
Class: Metabolism > Lipid metabolism

## Fatty acid biosynthesis, elongation (module M00083, complete in this genome)
(1) Acetyl-[acyl-carrier protein] + Malonyl-[acyl-carrier protein] => Acetoacetyl-[acp]. Acetyl-[acyl-carrier protein] + Malonyl-[acyl-carrier protein] <=> Acetoacetyl-[acp] + CO2 + Acyl-carrier protein (R04355, EC 2.3.1.179). Catalysed by 3-oxoacyl-[acyl-carrier-protein] synthase II: RrIowa_1394.
(2) Acetoacetyl-[acp] <=> (3R)-3-Hydroxybutanoyl-[acyl-carrier protein]. (3R)-3-Hydroxybutanoyl-[acyl-carrier protein] + NADP+ <=> Acetoacetyl-[acp] + NADPH + H+ (R04533, EC 1.1.1.100). Catalysed by 3-oxoacyl-[acyl-carrier protein] reductase: RrIowa_1392.
(3) (3R)-3-Hydroxybutanoyl-[acyl-carrier protein] <=> But-2-enoyl-[acyl-carrier protein]. (3R)-3-Hydroxybutanoyl-[acyl-carrier protein] <=> But-2-enoyl-[acyl-carrier protein] + H2O (R04428, EC 4.2.1.59). Catalysed by 3-hydroxyacyl-[acyl-carrier-protein] dehydratase: RrIowa_0008.
(4) But-2-enoyl-[acyl-carrier protein] <=> Butyryl-[acp]. Butyryl-[acp] + NAD+ <=> But-2-enoyl-[acyl-carrier protein] + NADH + H+ (R04429, EC 1.3.1.9). Catalysed by enoyl-[acyl-carrier protein] reductase I: RrIowa_0588. Alternatively: Butyryl-[acp] + NADP+ <=> But-2-enoyl-[acyl-carrier protein] + NADPH + H+ (R04430, EC 1.3.1.10). Catalysed by enoyl-[acyl-carrier protein] reductase I: RrIowa_0588.
(5) Butyryl-[acp] + Malonyl-[acyl-carrier protein] => 3-Oxohexanoyl-[acp]. Butyryl-[acp] + Malonyl-[acyl-carrier protein] <=> 3-Oxohexanoyl-[acp] + CO2 + Acyl-carrier protein (R04952, EC 2.3.1.179). Catalysed by 3-oxoacyl-[acyl-carrier-protein] synthase II: RrIowa_1394.
(6) 3-Oxohexanoyl-[acp] <=> (3R)-3-Hydroxyhexanoyl-[acyl-carrier protein]. (3R)-3-Hydroxyhexanoyl-[acyl-carrier protein] + NADP+ <=> 3-Oxohexanoyl-[acp] + NADPH + H+ (R04953, EC 1.1.1.100). Catalysed by 3-oxoacyl-[acyl-carrier protein] reductase: RrIowa_1392.
(7) (3R)-3-Hydroxyhexanoyl-[acyl-carrier protein] <=> trans-Hex-2-enoyl-[acp]. (3R)-3-Hydroxyhexanoyl-[acyl-carrier protein] <=> trans-Hex-2-enoyl-[acp] + H2O (R04954, EC 4.2.1.59). Catalysed by 3-hydroxyacyl-[acyl-carrier-protein] dehydratase: RrIowa_0008.
(8) trans-Hex-2-enoyl-[acp] <=> Hexanoyl-[acp]. Hexanoyl-[acp] + NAD+ <=> trans-Hex-2-enoyl-[acp] + NADH + H+ (R04955, EC 1.3.1.9). Catalysed by enoyl-[acyl-carrier protein] reductase I: RrIowa_0588. Alternatively: Hexanoyl-[acp] + NADP+ <=> trans-Hex-2-enoyl-[acp] + NADPH + H+ (R04956, EC 1.3.1.10). Catalysed by enoyl-[acyl-carrier protein] reductase I: RrIowa_0588.
(9) Hexanoyl-[acp] + Malonyl-[acyl-carrier protein] => 3-Oxooctanoyl-[acp]. Hexanoyl-[acp] + Malonyl-[acyl-carrier protein] <=> 3-Oxooctanoyl-[acp] + CO2 + Acyl-carrier protein (R04957, EC 2.3.1.179). Catalysed by 3-oxoacyl-[acyl-carrier-protein] synthase II: RrIowa_1394.
(10) 3-Oxooctanoyl-[acp] <=> (3R)-3-Hydroxyoctanoyl-[acyl-carrier protein]. (3R)-3-Hydroxyoctanoyl-[acyl-carrier protein] + NADP+ <=> 3-Oxooctanoyl-[acp] + NADPH + H+ (R04536, EC 1.1.1.100). Catalysed by 3-oxoacyl-[acyl-carrier protein] reductase: RrIowa_1392.
(11) (3R)-3-Hydroxyoctanoyl-[acyl-carrier protein] <=> trans-Oct-2-enoyl-[acp]. (3R)-3-Hydroxyoctanoyl-[acyl-carrier protein] <=> trans-Oct-2-enoyl-[acp] + H2O (R04537, EC 4.2.1.59). Catalysed by 3-hydroxyacyl-[acyl-carrier-protein] dehydratase: RrIowa_0008.
(12) trans-Oct-2-enoyl-[acp] <=> Octanoyl-[acp]. Octanoyl-[acp] + NAD+ <=> trans-Oct-2-enoyl-[acp] + NADH + H+ (R04958, EC 1.3.1.9). Catalysed by enoyl-[acyl-carrier protein] reductase I: RrIowa_0588. Alternatively: Octanoyl-[acp] + NADP+ <=> trans-Oct-2-enoyl-[acp] + NADPH + H+ (R04959, EC 1.3.1.10). Catalysed by enoyl-[acyl-carrier protein] reductase I: RrIowa_0588.
(13) Octanoyl-[acp] + Malonyl-[acyl-carrier protein] => 3-Oxodecanoyl-[acp]. Octanoyl-[acp] + Malonyl-[acyl-carrier protein] <=> 3-Oxodecanoyl-[acp] + CO2 + Acyl-carrier protein (R04960, EC 2.3.1.179). Catalysed by 3-oxoacyl-[acyl-carrier-protein] synthase II: RrIowa_1394.
(14) 3-Oxodecanoyl-[acp] <=> (3R)-3-Hydroxydecanoyl-[acyl-carrier protein]. (3R)-3-Hydroxydecanoyl-[acyl-carrier protein] + NADP+ <=> 3-Oxodecanoyl-[acp] + NADPH (R04534, EC 1.1.1.100). Catalysed by 3-oxoacyl-[acyl-carrier protein] reductase: RrIowa_1392.
(15) (3R)-3-Hydroxydecanoyl-[acyl-carrier protein] <=> trans-Dec-2-enoyl-[acp]. (3R)-3-Hydroxydecanoyl-[acyl-carrier protein] <=> trans-Dec-2-enoyl-[acp] + H2O (R04535, EC 4.2.1.59). Catalysed by 3-hydroxyacyl-[acyl-carrier-protein] dehydratase: RrIowa_0008.
(16) trans-Dec-2-enoyl-[acp] <=> Decanoyl-[acp]. Decanoyl-[acp] + NAD+ <=> trans-Dec-2-enoyl-[acp] + NADH + H+ (R04961, EC 1.3.1.9). Catalysed by enoyl-[acyl-carrier protein] reductase I: RrIowa_0588. Alternatively: Decanoyl-[acp] + NADP+ <=> trans-Dec-2-enoyl-[acp] + NADPH + H+ (R04962, EC 1.3.1.10). Catalysed by enoyl-[acyl-carrier protein] reductase I: RrIowa_0588.
(17) Decanoyl-[acp] + Malonyl-[acyl-carrier protein] => 3-Oxododecanoyl-[acp]. Decanoyl-[acp] + Malonyl-[acyl-carrier protein] <=> 3-Oxododecanoyl-[acp] + CO2 + Acyl-carrier protein (R04963, EC 2.3.1.179). Catalysed by 3-oxoacyl-[acyl-carrier-protein] synthase II: RrIowa_1394.
(18) 3-Oxododecanoyl-[acp] <=> (3R)-3-Hydroxydodecanoyl-[acyl-carrier protein]. (3R)-3-Hydroxydodecanoyl-[acyl-carrier protein] + NADP+ <=> 3-Oxododecanoyl-[acp] + NADPH + H+ (R04964, EC 1.1.1.100). Catalysed by 3-oxoacyl-[acyl-carrier protein] reductase: RrIowa_1392.
(19) (3R)-3-Hydroxydodecanoyl-[acyl-carrier protein] <=> trans-Dodec-2-enoyl-[acp]. (3R)-3-Hydroxydodecanoyl-[acyl-carrier protein] <=> trans-Dodec-2-enoyl-[acp] + H2O (R04965, EC 4.2.1.59). Catalysed by 3-hydroxyacyl-[acyl-carrier-protein] dehydratase: RrIowa_0008.
(20) trans-Dodec-2-enoyl-[acp] <=> Dodecanoyl-[acyl-carrier protein]. Dodecanoyl-[acyl-carrier protein] + NAD+ <=> trans-Dodec-2-enoyl-[acp] + NADH + H+ (R04724, EC 1.3.1.9). Catalysed by enoyl-[acyl-carrier protein] reductase I: RrIowa_0588. Alternatively: Dodecanoyl-[acyl-carrier protein] + NADP+ <=> trans-Dodec-2-enoyl-[acp] + NADPH + H+ (R04725, EC 1.3.1.10). Catalysed by enoyl-[acyl-carrier protein] reductase I: RrIowa_0588.
(21) Dodecanoyl-[acyl-carrier protein] + Malonyl-[acyl-carrier protein] => 3-Oxotetradecanoyl-[acp]. Dodecanoyl-[acyl-carrier protein] + Malonyl-[acyl-carrier protein] <=> 3-Oxotetradecanoyl-[acp] + CO2 + Acyl-carrier protein (R04726, EC 2.3.1.179). Catalysed by 3-oxoacyl-[acyl-carrier-protein] synthase II: RrIowa_1394.
(22) 3-Oxotetradecanoyl-[acp] <=> (3R)-3-Hydroxytetradecanoyl-[acyl-carrier protein]. (3R)-3-Hydroxytetradecanoyl-[acyl-carrier protein] + NADP+ <=> 3-Oxotetradecanoyl-[acp] + NADPH + H+ (R04566, EC 1.1.1.100). Catalysed by 3-oxoacyl-[acyl-carrier protein] reductase: RrIowa_1392.
(23) (3R)-3-Hydroxytetradecanoyl-[acyl-carrier protein] <=> trans-Tetradec-2-enoyl-[acp]. (3R)-3-Hydroxytetradecanoyl-[acyl-carrier protein] <=> trans-Tetradec-2-enoyl-[acp] + H2O (R04568, EC 4.2.1.59). Catalysed by 3-hydroxyacyl-[acyl-carrier-protein] dehydratase: RrIowa_0008.
(24) trans-Tetradec-2-enoyl-[acp] <=> Tetradecanoyl-[acp]. Tetradecanoyl-[acp] + NAD+ <=> trans-Tetradec-2-enoyl-[acp] + NADH + H+ (R04966, EC 1.3.1.9). Catalysed by enoyl-[acyl-carrier protein] reductase I: RrIowa_0588. Alternatively: Tetradecanoyl-[acp] + NADP+ <=> trans-Tetradec-2-enoyl-[acp] + NADPH + H+ (R04967, EC 1.3.1.10). Catalysed by enoyl-[acyl-carrier protein] reductase I: RrIowa_0588.
(25) Tetradecanoyl-[acp] + Malonyl-[acyl-carrier protein] => 3-Oxohexadecanoyl-[acp]. Tetradecanoyl-[acp] + Malonyl-[acyl-carrier protein] <=> 3-Oxohexadecanoyl-[acp] + CO2 + Acyl-carrier protein (R04968, EC 2.3.1.179). Catalysed by 3-oxoacyl-[acyl-carrier-protein] synthase II: RrIowa_1394.
(26) 3-Oxohexadecanoyl-[acp] <=> (3R)-3-Hydroxypalmitoyl-[acyl-carrier protein]. (3R)-3-Hydroxypalmitoyl-[acyl-carrier protein] + NADP+ <=> 3-Oxohexadecanoyl-[acp] + NADPH + H+ (R04543, EC 1.1.1.100). Catalysed by 3-oxoacyl-[acyl-carrier protein] reductase: RrIowa_1392.
(27) (3R)-3-Hydroxypalmitoyl-[acyl-carrier protein] <=> trans-Hexadec-2-enoyl-[acp]. (3R)-3-Hydroxypalmitoyl-[acyl-carrier protein] <=> trans-Hexadec-2-enoyl-[acp] + H2O (R04544, EC 4.2.1.59). Catalysed by 3-hydroxyacyl-[acyl-carrier-protein] dehydratase: RrIowa_0008.
(28) trans-Hexadec-2-enoyl-[acp] <=> Hexadecanoyl-[acp]. Hexadecanoyl-[acp] + NAD+ <=> trans-Hexadec-2-enoyl-[acp] + NADH + H+ (R04969, EC 1.3.1.9). Catalysed by enoyl-[acyl-carrier protein] reductase I: RrIowa_0588. Alternatively: Hexadecanoyl-[acp] + NADP+ <=> trans-Hexadec-2-enoyl-[acp] + NADPH + H+ (R04970, EC 1.3.1.10). Catalysed by enoyl-[acyl-carrier protein] reductase I: RrIowa_0588.

## Fatty acid biosynthesis, initiation (module M00082, partly present)
(1) Acetyl-CoA <=> Malonyl-CoA. Reaction R00742. No gene is listed for this step.
(2) Malonyl-CoA => Malonyl-[acyl-carrier protein]. Malonyl-CoA + Acyl-carrier protein <=> CoA + Malonyl-[acyl-carrier protein] (R01626, EC 2.3.1.39). Catalysed by [acyl-carrier-protein] S-malonyltransferase: RrIowa_1330.
(3) From the substrate of step 1: Acetyl-CoA => Acetyl-[acyl-carrier protein]. Reaction R01624. No gene is listed for this step.
(4) Acetyl-[acyl-carrier protein] + Malonyl-[acyl-carrier protein] => Acetoacetyl-[acp]. Reaction R04355 (RrIowa_1394), as in step 1 of module M00083.
* Alternative to steps 3-4: Acetyl-CoA + Malonyl-[acyl-carrier protein] => Acetoacetyl-[acp]. Acetyl-CoA + Malonyl-[acyl-carrier protein] <=> Acetoacetyl-[acp] + CoA + CO2 (R10707, EC 2.3.1.180). Catalysed by 3-oxoacyl-[acyl-carrier-protein] synthase III: RrIowa_1407.

## Further reactions
* Acyl-[acyl-carrier protein] + Malonyl-[acyl-carrier protein] => 3-Oxoacyl-[acyl-carrier protein]. Acyl-[acyl-carrier protein] + Malonyl-[acyl-carrier protein] <=> 3-Oxoacyl-[acyl-carrier protein] + CO2 + Acyl-carrier protein (R02768, EC 2.3.1.179). Catalysed by 3-oxoacyl-[acyl-carrier-protein] synthase II: RrIowa_1394.
* 3-Oxoacyl-[acyl-carrier protein] <=> (3R)-3-Hydroxyacyl-[acyl-carrier protein]. (3R)-3-Hydroxyacyl-[acyl-carrier protein] + NADP+ <=> 3-Oxoacyl-[acyl-carrier protein] + NADPH + H+ (R02767, EC 1.1.1.100). Catalysed by 3-oxoacyl-[acyl-carrier protein] reductase: RrIowa_1392.
* (3R)-3-Hydroxyacyl-[acyl-carrier protein] <=> trans-2,3-Dehydroacyl-[acyl-carrier protein]. (3R)-3-Hydroxyacyl-[acyl-carrier protein] <=> trans-2,3-Dehydroacyl-[acyl-carrier protein] + H2O (R10208, EC 4.2.1.59). Catalysed by 3-hydroxyacyl-[acyl-carrier-protein] dehydratase: RrIowa_0008.
* trans-2,3-Dehydroacyl-[acyl-carrier protein] <=> Acyl-[acyl-carrier protein]. Acyl-[acyl-carrier protein] + NAD+ <=> trans-2,3-Dehydroacyl-[acyl-carrier protein] + NADH + H+ (R01403, EC 1.3.1.9). Catalysed by enoyl-[acyl-carrier protein] reductase I: RrIowa_0588.
* trans-2,3-Dehydroacyl-[acyl-carrier protein] <=> Acyl-[acyl-carrier protein]. Acyl-[acyl-carrier protein] + NADP+ <=> trans-2,3-Dehydroacyl-[acyl-carrier protein] + NADPH + H+ (R01404, EC 1.3.1.10). Catalysed by enoyl-[acyl-carrier protein] reductase I: RrIowa_0588.
* Hexadecanoyl-[acp] + Malonyl-[acyl-carrier protein] => 3-Oxostearoyl-[acp]. Hexadecanoyl-[acp] + Malonyl-[acyl-carrier protein] <=> 3-Oxostearoyl-[acp] + Acyl-carrier protein + CO2 (R07762, EC 2.3.1.179). Catalysed by 3-oxoacyl-[acyl-carrier-protein] synthase II: RrIowa_1394.
* 3-Oxostearoyl-[acp] <=> (3R)-3-Hydroxyoctadecanoyl-[acyl-carrier protein]. 3-Oxostearoyl-[acp] + NADPH + H+ <=> (3R)-3-Hydroxyoctadecanoyl-[acyl-carrier protein] + NADP+ (R07763, EC 1.1.1.100). Catalysed by 3-oxoacyl-[acyl-carrier protein] reductase: RrIowa_1392.
* (3R)-3-Hydroxyoctadecanoyl-[acyl-carrier protein] <=> (2E)-Octadecenoyl-[acp]. (3R)-3-Hydroxyoctadecanoyl-[acyl-carrier protein] <=> (2E)-Octadecenoyl-[acp] + H2O (R07764, EC 2.3.1.-, 4.2.1.-). Catalysed by 3-hydroxyacyl-[acyl-carrier-protein] dehydratase: RrIowa_0008.
* (2E)-Octadecenoyl-[acp] <=> Octadecanoyl-[acyl-carrier protein]. (2E)-Octadecenoyl-[acp] + NADH + H+ <=> Octadecanoyl-[acyl-carrier protein] + NAD+ (R07765, EC 1.3.1.9). Catalysed by enoyl-[acyl-carrier protein] reductase I: RrIowa_0588.

## Other genes on the map
* RrIowa_1393: acyl carrier protein [K02078]

## Modules complete in this genome
* Fatty acid biosynthesis, elongation (M00083)
